# polyamine metabolism > synthesis > N-carbamoylputrescine amidohydrolase

Organism: Chlamydomonas reinhardtii
Source: MapMan bin assignment (MapMan 3, JGI v5.5)

Genes assigned to this bin (2):
- CHLRE_01g035250v5 (uncharacterized protein)
- CHLRE_12g535750v5 (uncharacterized protein)

Identifier: 22.1.5
Parent bin: polyamine metabolism > synthesis
